Organism: Lotus japonicus
Source: MapMan bin assignment (PLAZA 5.0)

Genes assigned to this bin (2):
- Lj3g0023951
- Lj5g0004948

MapMan bin: Protein biosynthesis > ribosome biogenesis > large ribosomal subunit (LSU) > LSU proteome > component RPL12
Identifier: 17.1.2.1.12
Parent bin: Protein biosynthesis > ribosome biogenesis > large ribosomal subunit (LSU) > LSU proteome
